One subsystem of EMBL GEMs Oleibacter marinus DSM 24913, a genome-scale metabolic model of Oleibacter marinus DSM 24913: 3 reactions and 2 genes.
The model file names no subsystems; reactions are grouped by the subsystem or pathway that their identifiers have in BiGG, VMH, KEGG or MetaCyc, so a group may be only a fragment of its pathway.

reaction | equation | compartment | EC | gene rule | PMID
Nicotinate-mononucleotide adenylyltransferase | ATP + Deamino-NAD+ + L-Glutamine + H2O -> AMP + L-Glutamate + H+ + NAD+ + Diphosphate | cytosol | 6.3.5.1 | WP_084188544.1 | -
NMN synthetase | H+ + Nicotinamide + 5-Phospho-alpha-D-ribose 1-diphosphate -> NMN + Diphosphate | cytosol | 2.4.2.12 | WP_076514536.1 | -
Nicotinamide ribonucleotide phosphohydrolase | H2O + NMN -> Phosphate + N Ribosylnicotinamide C11H15N2O5 | cytosol | 3.1.3.5 | - | -

Subsystem: NAD Metabolism